Mycolic acid biosynthesis in Lentzea tibetensis

Class: Lipid metabolism. Proteins placed by automatic annotation (unreviewed entries).

Member: enoyl-[acyl-carrier-protein] reductase (NADH) (EC 1.3.1.9). Genes: fabI (FKR81_34880, A0A563EJB3)
  a 2,3-saturated acyl-[ACP] + NAD(+) = a (2E)-enoyl-[ACP] + NADH + H(+) [RHEA:10240]
